A KEGG organism pathway
Organism: Ooceraea biroi (clonal raider ant) (Eukaryotes > Animals > Insects > Hymenoptera)
The steps and any description are KEGG's general ones. This genome's genes are matched to them by orthology.

[Interactions and regulation (reference wiring, genes placed by orthology)]
fng activates and inhibits N.
N activates dx.
N is linked to Su(H) via Notch intracellular domain.
Su(H) binds Bx42.
Su(H) induces expression of Hey.
Delta activates N.
Ser/105286890 [JAG1] activates and inhibits N.
Tace activates N.
numb inhibits N.
The complex of aph-1 + Psn + pen-2 + Nct activates N.
The complex of Gcn5/105284194 [EP300]/105275752 [PCAF] + mam activates Su(H).
dsh inhibits N.
105276276 [SPEN] inhibits Su(H).
The complex of HDAC1/105277637 [HDAC1_2] + CtBP inhibits Su(H).
The complex of HDAC1/105277637 [HDAC1_2] + gro/105274486 [GRO]/105274487 [GRO] inhibits Su(H).
The complex of HDAC1/105277637 [HDAC1_2] + 105274672 [CIR] inhibits Su(H).

[Genes]
Delta (105287804): neurogenic locus protein delta [K06051]
Ser (105283294): protein serrate [K06052]
105286890: uncharacterized protein LOC105286890 [K06052]
fng (105276314): fringe glycosyltransferase isoform X1 [K05948; EC 2.4.1.222]
N (105276377): neurogenic locus Notch protein [K02599]
Su(H) (105275806): recombining binding protein suppressor of hairless [K06053]
Hey (105276543): hairy/E(spl)-related with YRPW motif [K09091]
dsh (105285406): LOW QUALITY PROTEIN: segment polarity protein dishevelled [K02353]
numb (105281796): NUMB endocytic adaptor protein isoform X1 [K06057]
dx (105283742): deltex E3 ubiquitin ligase [K06058; EC 2.3.2.27]
Tace (105282848): ADAM 17-like protease Tace [K06059; EC 3.4.24.86]
Psn (105278005): presenilin [K04505; EC 3.4.23.-]
pen-2 (105277353): presenilin enhancer, gamma-secretase subunit [K06170]
Nct (105276570): nicastrin [K06171]
aph-1 (105281426): gamma-secretase subunit Aph-1 [K06172]
mam (105283081): neurogenic protein mastermind isoform X1 [K06061]
105284194: CREB-binding protein isoform X1 [K04498; EC 2.3.1.48]
105275752: histone acetyltransferase KAT2A isoform X1 [K06062; EC 2.3.1.48]
Gcn5 (105275753): gcn5 acetyltransferase [K06062; EC 2.3.1.48]
Bx42 (105281797): puff-specific protein Bx42 [K06063]
CtBP (105287753): C-terminal binding protein [K04496; EC 1.1.1.428]
gro (105274469): TLE family member transcriptional corepressor groucho isoform X1 [K04497]
105274486: protein groucho isoform X1 [K04497]
105274487: protein groucho isoform X1 [K04497]
105274672: corepressor interacting with RBPJ 1 [K06066]
105276276: protein split ends isoform X1 [K25100]
105277637: histone deacetylase Rpd3 [K06067; EC 3.5.1.98]
HDAC1 (105277638): histone deacetylase 1 [K06067; EC 3.5.1.98]

Name of this pathway: Notch signaling pathway - Ooceraea biroi (clonal raider ant)
KEGG pathway obo04330
Class: Environmental Information Processing > Signal transduction

The Notch signaling pathway is an evolutionarily conserved, intercellular signaling mechanism essential for proper embryonic development in all metazoan organisms in the Animal kingdom. The Notch proteins (Notch1-Notch4 in vertebrates) are single-pass receptors that are activated by the Delta (or Delta-like) and Jagged/Serrate families of membrane-bound ligands. They are transported to the plasma membrane as cleaved, but otherwise intact polypeptides. Interaction with ligand leads to two additional proteolytic cleavages that liberate the Notch intracellular domain (NICD) from the plasma membrane. The NICD translocates to the nucleus, where it forms a complex with the DNA binding protein CSL, displacing a histone deacetylase (HDAc)-co-repressor (CoR) complex from CSL. Components of an activation complex, such as MAML1 and histone acetyltransferases (HATs), are recruited to the NICD-CSL complex, leading to the transcriptional activation of Notch target genes.
